MapMan bin: Nucleotide metabolism > purines > GMP biosynthesis > AMP deaminase activities
Species: Triticum turgidum
Database: MapMan bin assignment (PLAZA 5.0)
Identifier: 6.1.2.1
Parent bin: Nucleotide metabolism > purines > GMP biosynthesis
Child terms with annotated genes: Nucleotide metabolism > purines > GMP biosynthesis > AMP deaminase activities > membrane-associated AMP deaminase (FAC1) (4); Nucleotide metabolism > purines > GMP biosynthesis > AMP deaminase activities > N6-methylated-AMP deaminase (MAPDA/ADAL) (2)

Nucleotide metabolism > purines > GMP biosynthesis > AMP deaminase activities > membrane-associated AMP deaminase (FAC1) (4):
TRITD2Bv1G027920, TRITD1Bv1G136250, TRITD1Av1G144180, TRITD2Av1G020960

Nucleotide metabolism > purines > GMP biosynthesis > AMP deaminase activities > N6-methylated-AMP deaminase (MAPDA/ADAL) (2):
TRITD2Av1G035860 TRITD2Bv1G045950
